Organism: Zea mays CML247
Source: MaizeGDB_E2P2_CML247 E2P2 pathway table (computationally predicted pathway/genome database)

Steps:
1. S-adenosyl-L-methionine + H+ => S-adenosyl 3-(methylsulfanyl)propylamine + CO2 (EC 4.1.1.50)
   enzyme: adenosylmethionine decarboxylase, encoded by Zm00023ab080420, Zm00023ab189620, Zm00023ab322980, Zm00023ab323020, Zm00023ab341800, Zm00023ab438450
2. putrescine + S-adenosyl 3-(methylsulfanyl)propylamine => H+ + spermidine + S-methyl-5'-thioadenosine (EC 2.5.1.16)
   enzyme: spermidine synthase, encoded by Zm00023ab097960, Zm00023ab209820, Zm00023ab236740, Zm00023ab314590

Genes (10): Zm00023ab080420, Zm00023ab189620, Zm00023ab322980, Zm00023ab323020, Zm00023ab341800, Zm00023ab438450, Zm00023ab097960, Zm00023ab209820, Zm00023ab236740, Zm00023ab314590

The pathway described above is: spermidine biosynthesis I

Identifier: BSUBPOLYAMSYN-PWY
Synonyms: arginine degradation to spermidine; spermidine biosynthesis
Pathway class: Spermidine Biosynthesis
Part of: superpathway of polyamine biosynthesis II
Linked pathways: putrescine -> putrescine biosynthesis I -> putrescine biosynthesis III; S-adenosyl-L-methionine -> S-adenosyl-L-methionine biosynthesis
Evidence in the reference record: experimental

Summary (from the reference record of this pathway):
General Information: The polyamines (the most common of which are putrescine, spermidine and spermine) are a group of positively charged organic polycations that are involved in many biological processes, including binding to nucleic acids, stabilizing membranes, and stimulating several enzymes. In plants, polyamines have been involved in senescence and morphogenesis [PMID 11537482]. Their specific molecular functions in vivo are however not yet fully understood. putrescine and spermidine are found in all life forms, and spermine is found mostly in eukaryotes. spermidine is formed by the addition of a propylamine moiety to putrescine, catalyzed by an aminopropyltransferase termed spermidine synthase. The propylamine group is transferred from S-adenosyl 3-(methylthio)propylamine, which is produced by the action of the pyruvoyl-containing enzyme adenosylmethionine decarboxylase. The other product of the aminopropyltransferase reaction is S-methyl-5'-thioadenosine (MTA), which is recycled back to L-methionine.
